MapMan bin: Protein translocation > nucleus > nucleocytoplasmic transport > nuclear pore complex (NPC) > central subcomplex
Species: Zoysia japonica ssp. nagirizaki
Database: MapMan bin assignment (PLAZA 5.0)
Identifier: 23.5.1.1.6
Parent bin: Protein translocation > nucleus > nucleocytoplasmic transport > nuclear pore complex (NPC)
Child terms with annotated genes: Protein translocation > nucleus > nucleocytoplasmic transport > nuclear pore complex (NPC) > central subcomplex > nucleoporin (NUP62) (2); Protein translocation > nucleus > nucleocytoplasmic transport > nuclear pore complex (NPC) > central subcomplex > nucleoporin (NUP58) (1); Protein translocation > nucleus > nucleocytoplasmic transport > nuclear pore complex (NPC) > central subcomplex > nucleoporin (NUP54) (1); Protein translocation > nucleus > nucleocytoplasmic transport > nuclear pore complex (NPC) > central subcomplex > nucleoporin (NUP35) (1)

Protein translocation > nucleus > nucleocytoplasmic transport > nuclear pore complex (NPC) > central subcomplex > nucleoporin (NUP62) (2):
- Zjn_sc00040.1.g05920.1.am.mkhc
- Zjn_sc00009.1.g06020.1.am.mkhc

Protein translocation > nucleus > nucleocytoplasmic transport > nuclear pore complex (NPC) > central subcomplex > nucleoporin (NUP58) (1):
Zjn_sc00039.1.g01420.1.sm.mkhc

Protein translocation > nucleus > nucleocytoplasmic transport > nuclear pore complex (NPC) > central subcomplex > nucleoporin (NUP54) (1):
Zjn_sc00077.1.g00240.1.sm.mkhc

Protein translocation > nucleus > nucleocytoplasmic transport > nuclear pore complex (NPC) > central subcomplex > nucleoporin (NUP35) (1):
- Zjn_sc00012.1.g03710.1.am.mkhc
